One subsystem of EMBL GEMs Marinitoga hydrogenitolerans DSM 16785, a genome-scale metabolic model of Marinitoga hydrogenitolerans DSM 16785: 22 reactions and 19 genes.
The model file names no subsystems; reactions are grouped by the subsystem or pathway that their identifiers have in BiGG, VMH, KEGG or MetaCyc, so a group may be only a fragment of its pathway.

1. Adenylosuccinate synthase, EC 6.3.4.4
   L-Aspartate + GTP + IMP => N6-(1,2-Dicarboxyethyl)-AMP + GDP + 2 H+ + Phosphate  (cytosol)
   Genes: WP_072865238.1

2. Adenylsuccinate lyase, EC 4.3.2.2
   N6-(1,2-Dicarboxyethyl)-AMP <=> AMP + Fumarate  (cytosol)
   Genes: WP_072862763.1

3. Adenylosuccinate lyase, EC 4.3.2.2
   (S)-2-[5-Amino-1-(5-phospho-D-ribosyl)imidazole-4-carboxamido]succinate <=> 5-Amino-1-(5-Phospho-D-ribosyl)imidazole-4-carboxamide + Fumarate  (cytosol)
   Genes: WP_072862763.1

4. Phosphoribosylaminoimidazolecarboxamide formyltransferase, EC 2.1.2.3
   10-Formyltetrahydrofolate + 5-Amino-1-(5-Phospho-D-ribosyl)imidazole-4-carboxamide <=> 5-Formamido-1-(5-phospho-D-ribosyl)imidazole-4-carboxamide + 5,6,7,8-Tetrahydrofolate  (cytosol)
   Genes: WP_072865509.1

5. IMP cyclohydrolase, EC 3.5.4.10
   H2O + IMP <=> 5-Formamido-1-(5-phospho-D-ribosyl)imidazole-4-carboxamide  (cytosol)
   Genes: WP_072865509.1

6. Phosphoribosylglycinamide formyltransferase, EC 2.1.2.2
   10-Formyltetrahydrofolate + N1-(5-Phospho-D-ribosyl)glycinamide <=> N2-Formyl-N1-(5-phospho-D-ribosyl)glycinamide + H+ + 5,6,7,8-Tetrahydrofolate  (cytosol)
   Genes: WP_072865510.1

7. Phosphoribosylformylglycinamidine synthase, EC 6.3.5.3
   ATP + N2-Formyl-N1-(5-phospho-D-ribosyl)glycinamide + L-Glutamine + H2O => ADP + 2-(Formamido)-N1-(5-phospho-D-ribosyl)acetamidine + L-Glutamate + H+ + Phosphate  (cytosol)
   Genes: WP_072865514.1

8. Phosphoribosylaminoimidazole synthase, EC 6.3.3.1
   ATP + 2-(Formamido)-N1-(5-phospho-D-ribosyl)acetamidine => ADP + 5-amino-1-(5-phospho-D-ribosyl)imidazole + 2 H+ + Phosphate  (cytosol)
   Genes: WP_072865512.1

9. Phosphoribosylaminoimidazole carboxylase, EC 6.3.4.18
   5-amino-1-(5-phospho-D-ribosyl)imidazole + ATP + Bicarbonate => 5-phosphoribosyl-5-carboxyaminoimidazole + ADP + H+ + Phosphate  (cytosol)
   Genes: WP_072865518.1

10. Phosphoribosylaminoimidazole carboxylase (mutase rxn), EC 5.4.99.18
   5-amino-1-(5-phospho-D-ribosyl)imidazole-4-carboxylate <=> 5-phosphoribosyl-5-carboxyaminoimidazole  (cytosol)
   Genes: WP_072865518.1

11. Aspartate carbamoyltransferase, EC 2.1.3.2
   L-Aspartate + Carbamoyl phosphate => N-Carbamoyl-L-aspartate + H+ + Phosphate  (cytosol)
   Genes: WP_072863965.1

12. Dihydroorotase, EC 3.5.2.3
   (S)-Dihydroorotate + H2O <=> N-Carbamoyl-L-aspartate + H+  (cytosol)
   Genes: WP_072863963.1

13. CTP synthase (glutamine), EC 6.3.4.2
   ATP + L-Glutamine + H2O + UTP => ADP + CTP + L-Glutamate + 2 H+ + Phosphate  (cytosol)
   Genes: WP_072864778.1

14. Dihydroorotic acid (menaquinone-8)
   (S)-Dihydroorotate + Menaquinone 8 => Menaquinol 8 + Orotate  (cytosol)
   Genes: WP_072863959.1 and WP_072863961.1

15. Orotate phosphoribosyltransferase, EC 2.4.2.10
   Orotidine 5'-phosphate + Diphosphate <=> Orotate + 5-Phospho-alpha-D-ribose 1-diphosphate  (cytosol)
   Genes: WP_072863955.1

16. Glutamine phosphoribosyldiphosphate amidotransferase, EC 2.4.2.14
   L-Glutamine + H2O + 5-Phospho-alpha-D-ribose 1-diphosphate => L-Glutamate + Diphosphate + 5-Phospho-beta-D-ribosylamine  (cytosol)
   Genes: WP_084670766.1

17. Phosphoribosylglycinamide synthase, EC 6.3.4.13
   ATP + Glycine + 5-Phospho-beta-D-ribosylamine <=> ADP + N1-(5-Phospho-D-ribosyl)glycinamide + H+ + Phosphate  (cytosol)
   Genes: WP_072865507.1 or WP_072865512.1

18. IMP dehydrogenase, EC 1.1.1.205
   H2O + IMP + NAD+ => H+ + NADH + Xanthosine 5'-phosphate  (cytosol)
   Genes: WP_072863283.1

19. GMP synthase, EC 6.3.5.2
   ATP + L-Glutamine + H2O + Xanthosine 5'-phosphate => AMP + L-Glutamate + GMP + 2 H+ + Diphosphate  (cytosol)
   Genes: WP_072863281.1

20. Guanylate kinase  GMPdATP, EC 2.7.4.8
   DATP + GMP <=> DADP + GDP  (cytosol)

21. Orotidine-5'-phosphate decarboxylase, EC 4.1.1.23
   H+ + Orotidine 5'-phosphate => CO2 + UMP  (cytosol)
   Genes: WP_072863957.1

22. Phosphoribosylaminoimidazolesuccinocarboxamide synthase, EC 6.3.2.6
   5-amino-1-(5-phospho-D-ribosyl)imidazole-4-carboxylate + L-Aspartate + ATP => (S)-2-[5-Amino-1-(5-phospho-D-ribosyl)imidazole-4-carboxamido]succinate + ADP + H+ + Phosphate  (cytosol)
   Genes: WP_072865516.1

Genes: WP_072862763.1, WP_072865238.1, WP_072865509.1, WP_072865518.1, WP_072863965.1, WP_072864778.1, WP_072863959.1, WP_072863961.1, WP_072863963.1, WP_072865510.1, WP_084670766.1, WP_072863281.1, WP_072863283.1, WP_072863957.1, WP_072863955.1, WP_072865507.1, WP_072865512.1, WP_072865516.1, WP_072865514.1

Subsystem: Purine and Pyrimidine Biosynthesis